A KEGG organism pathway
Organism: Legionella pneumophila Corby (Prokaryotes > Bacteria > other Gammaproteobacteria > Legionella)
Derived from the reference map by orthology, which does not show that the pathway is active here.

## Genes
- nth (LPC_3166): endonuclease III [K10773; EC 3.2.2.-, 4.2.99.18]
- ung (LPC_1129): uracil DNA glycosylase [K03648; EC 3.2.2.27]
- mutY (LPC_2394): A/G specific adenine glycosylase [K03575; EC 3.2.2.31]
- LPC_2427: 3-methyladenine DNA glycosylase [K03652; EC 3.2.2.21]
- mutM (LPC_2743): formamidopyrimidine DNA glycosylase [K10563; EC 3.2.2.23, 4.2.99.18]
- tag (LPC_2676): 3-methyladenine DNA glycosylase [K01246; EC 3.2.2.20]
- LPC_0338: bacteriophage related DNA polymerase [K21929; EC 3.2.2.27]
- LPC_2645: hypothetical protein [K01142; EC 3.1.11.2]
- exoA (LPC_2646): exodeoxyribonuclease III [K01142; EC 3.1.11.2]
- polA (LPC_0118): DNA polymerase I [K02335; EC 2.7.7.7]
- recJ (LPC_0876): single stranded DNA specific exonuclease RecJ [K07462; EC 3.1.-.-]
- lig (LPC_2329): DNA ligase [K01972; EC 6.5.1.2]

Name of this pathway: Base excision repair - Legionella pneumophila Corby
KEGG pathway lpc03410
Class: Genetic Information Processing > Replication and repair
